Gluconeogenesis in Methanothrix thermoacetophila PT

Class: Carbohydrate biosynthesis. Proteins placed by automatic annotation (unreviewed entries).

Member: fructose-bisphosphatase (EC 3.1.3.11); fructose-bisphosphate aldolase (EC 4.1.2.13). Genes: fbp (Mthe_1333, A0B8T5)
  beta-D-fructose 1,6-bisphosphate + H2O = beta-D-fructose 6-phosphate + phosphate [RHEA:11064]
  beta-D-fructose 1,6-bisphosphate = D-glyceraldehyde 3-phosphate + dihydroxyacetone phosphate [RHEA:14729]
Member: pyruvate, water dikinase (EC 2.7.9.2). Genes: Mthe_1637 (A0B9N0)
  pyruvate + ATP + H2O = phosphoenolpyruvate + AMP + phosphate + 2 H(+) [RHEA:11364]
Member: triose-phosphate isomerase (EC 5.3.1.1). Genes: tpiA (Mthe_0041, A0B570)
  D-glyceraldehyde 3-phosphate = dihydroxyacetone phosphate [RHEA:18585]
